Organism: Homo sapiens

Predicted complexes listed under this subunit:
IFT88, IFT81, [this subunit] [Havugimana2012]

Subunit: IFT46